# Ferroptosis - Sturnus vulgaris (common starling)
KEGG pathway svg04216
Organism: Sturnus vulgaris (common starling) (Eukaryotes > Animals > Birds > Passeriformes)
The steps and any description are KEGG's general ones. This genome's genes are matched to them by orthology.
Class: Cellular Processes > Cell growth and death

Interactions and regulation (reference wiring, genes placed by orthology):
* Erastin inhibits SLC3A2.
* Sorafenib (USAN/INN) inhibits SLC3A2.
* L-Glutamate inhibits SLC3A2.
* Sulfasalazine (USP/INN) inhibits SLC3A2.
* RSL3 inhibits GPX4.
* Fe3+ binds TF.
* TF binds TFRC.
* TFRC binds TF.
* PCBP2 binds Fe2+.
* VDAC2/VDAC3 indirectly activates Hydroxyl radical/Hydrogen peroxide.
* CYBB indirectly activates Hydroxyl radical/Hydrogen peroxide.
* Fe3+ binds FTH1/106864247 [FTH1].
* NCOA4 binds FTH1/106864247 [FTH1].

Genes:
* HMOX1 (106861084): heme oxygenase 1 isoform X1 [K00510; EC 1.14.14.18]
* FTH1 (106854742): ferritin heavy chain [K00522; EC 1.16.3.1]
* 106864247: ferritin heavy chain A-like [K00522; EC 1.16.3.1]
* SAT1 (106855252): diamine acetyltransferase 1 isoform X1 [K00657; EC 2.3.1.57]
* ACSL5 (106850865): long-chain-fatty-acid--CoA ligase 5 [K01897; EC 6.2.1.3]
* ACSL3 (106855131): long-chain-fatty-acid--CoA ligase 3 isoform X1 [K01897; EC 6.2.1.3]
* ACSL4 (106856313): long-chain-fatty-acid--CoA ligase 4 isoform X1 [K01897; EC 6.2.1.3]
* 106859365: long-chain-fatty-acid--CoA ligase 4-like [K01897; EC 6.2.1.3]
* ACSL1 (106861349): long-chain-fatty-acid--CoA ligase 1 [K01897; EC 6.2.1.3]
* ACSL6 (106862511): long-chain-fatty-acid--CoA ligase 6 isoform X1 [K01897; EC 6.2.1.3]
* GPX4 (106857097): phospholipid hydroperoxide glutathione peroxidase, mitochondrial [K05361; EC 1.11.1.12]
* PRNP (106862887): prion protein [K05634]
* TFRC (106850386): transferrin receptor protein 1 [K06503]
* SLC3A2 (106864431): solute carrier family 3, member 2 [K06519]
* ATG7 (106849271): ubiquitin-like modifier-activating enzyme ATG7 [K08337]
* ATG5 (106860171): autophagy-related protein 5 [K08339]
* NCOA4 (106854203): nuclear receptor coactivator 4 [K09289]
* STEAP3 (106850483): metalloreductase STEAP3 [K10142; EC 1.16.1.-]
* MAP1LC3B (106852060): microtubule-associated proteins 1A/1B light chain 3B [K10435]
* MAP1LC3C (106858494): microtubule-associated proteins 1A/1B light chain 3C [K10435]
* MAP1LC3A (106859198): microtubule-associated proteins 1A/1B light chain 3A isoform X1 [K10435]
* GCLC (106849086): glutamate--cysteine ligase catalytic subunit isoform X1 [K11204; EC 6.3.2.2]
* GCLM (106858014): glutamate--cysteine ligase regulatory subunit [K11205]
* PCBP2 (106863617): poly(rC)-binding protein 2 [K13162]
* LPCAT3 (106857863): lysophospholipid acyltransferase 5 [K13515; EC 2.3.1.23, 2.3.1.-]
* CP (106859104): ceruloplasmin [K13624; EC 1.16.3.1]
* SLC40A1 (106855923): solute carrier family 40 (iron-regulated transporter), member 1 [K14685]
* SLC39A8 (106852546): solute carrier family 39 (zinc transporter), member 8 [K14714]
* SLC39A14 (106863469): solute carrier family 39 (zinc transporter), member 14 [K14720]
* TF (106849668): transferrin [K14736]
* VDAC2 (106855345): voltage-dependent anion channel protein 2 [K15040]
* VDAC3 (106862060): voltage-dependent anion channel protein 3 [K15041]
* SLC11A2 (106862653): natural resistance-associated macrophage protein 2 [K21398]
* CYBB (106853526): NADPH oxidase 2 [K21421; EC 1.-.-.-]
* GSS (106853025): glutathione synthetase [K21456; EC 6.3.2.3]
